Organism: Streptomyces mangrovi. Proteins placed by automatic annotation (unreviewed entries).

Member: phenylacetate--CoA ligase (EC 6.2.1.30). Genes: SAMN05192584_106197 (A0A1I3ZWD5)
  2-phenylacetate + ATP + CoA = phenylacetyl-CoA + AMP + diphosphate [RHEA:20956]

Pathway: phenylacetate degradation (aromatic compound metabolism) in Streptomyces mangrovi.
